A KEGG organism pathway
Organism: Methanocella arvoryzae (Prokaryotes > Archaea > Methanobacteriota > Methanocella)
Projected from a reference pathway through KEGG orthologs, so not all of it need apply to this organism.

## Genes
* LRC269: conserved hypothetical protein [K07573]
* RCIX2123: conserved hypothetical protein [K03679]
* rrp42p (RCIX2125): putative exosome complex exonuclease 2 [K12589]
* rrp41p (RCIX2124): putative exosome complex exonuclease 1 [K11600]
* RRC101: small nuclear riboprotein-like protein [K12624]
* eno (LRC402): enolase [K01689; EC 4.2.1.11]
* rnb (RCIX2731): putative exoribonuclease II [K12573; EC 3.1.13.1]
* LRC345: ATP-dependent RNA helicase [K05592; EC 5.6.2.7]
* RRC430: ATP-dependent RNA helicase [K05592; EC 5.6.2.7]
* recQ (RCIX1772): ATP-dependent DNA helicase [K03654; EC 5.6.2.4]
* RCIX2412: hypothetical protein [K03654; EC 5.6.2.4]
* RCIX566: metallo-beta-lactamase [K12574; EC 3.1.-.-]
* LRC95: predicted metallo-beta-lactamase [K12574; EC 3.1.-.-]
* LRC396: metallo-beta-lactamase [K12574; EC 3.1.-.-]
* pfkA (RRC499): ATP-dependent 6-phosphofructokinase (PFK-A family) [K00850; EC 2.7.1.11]
* dnaK (LRC471): chaperonin Hsp70 [K04043]

Name of this pathway: RNA degradation - Methanocella arvoryzae
KEGG pathway rci03018
Class: Genetic Information Processing > Folding, sorting and degradation

The correct processing, quality control and turnover of cellular RNA molecules are critical to many aspects in the expression of genetic information. In eukaryotes, two major pathways of mRNA decay exist and both pathways are initiated by poly(A) shortening of the mRNA. In the 5' to 3' pathway, this is followed by decapping which then permits the 5' to 3' exonucleolytic degradation of transcripts. In the 3' to 5' pathway, the exosome, a large multisubunit complex, plays a key role. The exosome exists in archaeal cells, too. In bacteria, endoribonuclease E, a key enzyme involved in RNA decay and processing, organizes a protein complex called degradosome. RNase E or R interacts with the phosphate-dependent exoribonuclease polynucleotide phosphorylase, DEAD-box helicases, and additional factors in the RNA-degrading complex.
